Organism: Homo sapiens

Components:
1. LCN1 (Lipocalin-1, UniProt P31025)
2. SPATA4 (Spermatogenesis-associated protein 4, UniProt Q8NEY3)

hu.MAP: huMAP3_02062.1
Evidence: machine learning method evidence used in automatic assertion (ECO:0008004)

Complex: Predicted complex LCN1-SPATA4
Complex Portal accession: CPX-18752